EMBL GEMs Sporomusa acidovorans Mol: Cysteine Metabolism
Organism: Sporomusa acidovorans Mol
11 reactions and 17 genes.
The model file names no subsystems; reactions are grouped by the subsystem or pathway that their identifiers have in BiGG, VMH, KEGG or MetaCyc, so a group may be only a fragment of its pathway.

- Cys-Gly + H2O -> L-Cysteine + Glycine in the cytosol. Alanyl aminopeptidase (cys-gly) (EC 3.4.13.18), encoded by WP_093791612.1 or WP_093794595.1 or WP_093796893.1.
- L-Cysteine + H2O -> Hydrogen sulfide + Ammonium + Pyruvate in the cytosol. Cysteine Desulfhydrase (EC 4.4.1.8), encoded by WP_093793303.1 or WP_093794119.1 or WP_093795714.1.
- O-Acetyl-L-serine + Hydrogen sulfide -> Acetate + L-Cysteine + H+ in the cytosol. Cysteine synthase (EC 2.5.1.65), encoded by WP_093796028.1.
- L-Cysteine -> L-Alanine + Sulfur in the cytosol. Cysteine desulfurase, encoded by WP_093794595.1.
- 2-Oxoglutarate + L-Cysteine <-> L-Glutamate + Mercaptopyruvate in the cytosol. Cysteine transaminase (EC 2.6.1.3), encoded by WP_093791548.1.
- ATP + GTP + H2O + Sulfate -> Adenosine 5'-phosphosulfate + GDP + Phosphate + Diphosphate in the cytosol. Sulfate adenyltransferase (EC 2.7.7.4), encoded by WP_093796762.1.
- Adenosine 5'-phosphosulfate + ATP -> ADP + H+ + 3'-Phosphoadenylyl sulfate in the cytosol. Adenylyl-sulfate kinase (EC 2.7.1.25), encoded by WP_093793099.1.
- 3'-Phosphoadenylyl sulfate + Reduced thioredoxin -> 2 H+ + Adenosine 3',5'-bisphosphate + Sulfite + Oxidized thioredoxin in the cytosol. Phosphoadenylyl-sulfate reductase (thioredoxin) (EC 1.8.4.8), encoded by WP_093791921.1 or WP_093795181.1 or WP_093795254.1.
- H2O + Adenosine 3',5'-bisphosphate -> AMP + Phosphate in the cytosol. 3',5'-bisphosphate nucleotidase (EC 3.1.3.7), encoded by WP_093791536.1.
- Acetyl-CoA + L-Serine <-> O-Acetyl-L-serine + CoA in the cytosol. Serine O-acetyltransferase (EC 2.3.1.30), encoded by WP_093793327.1 or WP_093796748.1.
- O-Acetyl-L-serine + Thiosulfate -> Acetate + S-Sulfo-L-cysteine in the cytosol. O-acetyl-L-serine sulfhydrylase (EC 2.5.1.47), encoded by WP_093791757.1.